Trehalose biosynthesis in Atlantibacter hermannii NBRC 105704

Class: Glycan biosynthesis. Proteins placed by automatic annotation (unreviewed entries).

Member: alpha,alpha-trehalose-phosphate synthase (UDP-forming) (EC 2.4.1.15). Genes: otsA (EH105704_01_03970, H5UWV7)
  D-glucose 6-phosphate + UDP-alpha-D-glucose = alpha,alpha-trehalose 6-phosphate + UDP + H(+) [RHEA:18889]
Member: trehalose-phosphatase (EC 3.1.3.12). Genes: otsB (EH105704_01_03980, H5UWV8)
  alpha,alpha-trehalose 6-phosphate + H2O = alpha,alpha-trehalose + phosphate [RHEA:23420]
Other members. Genes: treZ (EH105704_10_00900, H5V4S5)
